Organism: Xenorhabdus thuongxuanensis. Proteins placed by automatic annotation (unreviewed entries).

Member: acyl phosphate:glycerol-3-phosphate acyltransferase (EC 2.3.1.275). Genes: plsY (Xentx_02159, A0A1Q5U122)
  an acyl phosphate + sn-glycerol 3-phosphate = a 1-acyl-sn-glycero-3-phosphate + phosphate [RHEA:34075]
Member: phosphate acyltransferase (EC 2.3.1.274). Genes: plsX (Xentx_00526, A0A1Q5U8P4)
  a fatty acyl-[ACP] + phosphate = an acyl phosphate + holo-[ACP] [RHEA:42292]

Pathway: phospholipid metabolism (lipid metabolism) in Xenorhabdus thuongxuanensis.
